RNA processing > RNA modification > dihydrouridylation
Salvia bowleyana, MapMan bin assignment (PLAZA 5.0)

Identifier: 16.5.4
Parent bin: RNA processing > RNA modification
Child terms with annotated genes: RNA processing > RNA modification > dihydrouridylation > tRNA dihydrouridine synthase (4)

RNA processing > RNA modification > dihydrouridylation > tRNA dihydrouridine synthase (4):
- SalBow5G3453
- SalBow3G3759
- SalBow5G0679
- SalBow5G1725
